A KEGG organism pathway
Organism: Bactrocera dorsalis (oriental fruit fly) (Eukaryotes > Animals > Insects > Diptera)
The steps and any description are KEGG's general ones. This genome's genes are matched to them by orthology.

[Interactions and regulation (reference wiring, genes placed by orthology)]
* ds indirectly activates the complex of kibra + Mer.
* ft indirectly activates the complex of kibra + Mer.
* dco indirectly activates the complex of kibra + Mer.
* kibra indirectly activates hpo.
* Rassf inhibits hpo.
* hpo activates wts and mats by phosphorylation.
* wts inhibits yki by phosphorylation.
* 105225003 [AJUBA] inhibits wts.
* yki binds scalloped.
* ds indirectly activates the complex of kibra + Mer + ex.
* ft indirectly activates the complex of kibra + Mer + ex.
* dco indirectly activates the complex of kibra + Mer + ex.
* kibra indirectly activates hpo.
* wts inhibits yki.
* Pak/Pak3 indirectly activates scalloped.

[Genes]
* ds (105223592): protein dachsous [K16507]
* ft (105227822): cadherin-related tumor suppressor [K16669]
* dco (105232522): discs overgrown protein kinase [K08960; EC 2.7.11.1]
* Mer (105231987): moesin/ezrin/radixin homolog 2 [K16684]
* kibra (105224608): protein kibra [K16685]
* hpo (105226281): serine/threonine-protein kinase hippo [K04412]
* wts (105225859): serine/threonine-protein kinase Warts [K08791; EC 2.7.11.1]
* mats (105232568): MOB kinase activator-like 1 [K06685]
* 105225003: LIM domain-containing protein jub [K16682]
* yki (105228127): transcriptional coactivator yorkie [K16687]
* scalloped (105230740): protein scalloped isoform X1 [K09448]
* ex (105229262): protein expanded [K16683]
* Rassf (105231004): uncharacterized protein LOC105231004 [K09851]
* Pak (105223222): serine/threonine-protein kinase Pak isoform X3 [K04409; EC 2.7.11.1]
* Pak3 (105227058): serine/threonine-protein kinase PAK 1 [K04409; EC 2.7.11.1]

The pathway described above: Hippo signaling pathway - multiple species - Bactrocera dorsalis (oriental fruit fly)
KEGG pathway bdr04392
Class: Environmental Information Processing > Signal transduction

Hippo signaling pathways control diverse aspects of cell proliferation, survival, and morphogenesis in eukaryotes. The core organization of these networks is conserved over a billion years of evolution, with related forms described in animals and fungi. In Drosophila and mammals, Hippo/MST co-operate with Mats/Mob1 and Salvador/WW45 to activate Warts/LATS, which negatively regulates Yorkie/YAP. Yorkie/YAP interact with Scalloped/TEAD to promote gene transcriptions and control organ size through the balance between cell proliferation and apoptosis. In C. elegans, WTS-1 YAP-1 EGL-44 axis is conserved and regulates thermotolerance and healthy lifespan. In S. cerevisiae, the LATS-related Dbf2 or Dbf20 kinase in complex with Mob1 controls mitotic exit and cytokinesis, and the Hippo/MST family of kinases, STE-20, modulates Tec1, the putative yeast TEAD ortholog.
